Phosphatidylethanolamine biosynthesis in Caldibacillus thermoamylovorans

Class: Phospholipid metabolism. Proteins placed by automatic annotation (unreviewed entries).

Sub-pathway: phosphatidylethanolamine from CDP-diacylglycerol
Step 2 of 2: phosphatidylserine decarboxylase (EC 4.1.1.65). Genes: psd (BT1A1_2285, A0A090IVI2)
  a 1,2-diacyl-sn-glycero-3-phospho-L-serine + H(+) = a 1,2-diacyl-sn-glycero-3-phosphoethanolamine + CO2 [RHEA:20828]
